Organism: Pigmentiphaga humi. Proteins placed by automatic annotation (unreviewed entries).

Member: 3-deoxy-8-phosphooctulonate synthase (EC 2.5.1.55). Genes: kdsA (PIGHUM_04686, A0A3P4B8H8)
  D-arabinose 5-phosphate + phosphoenolpyruvate + H2O = 3-deoxy-alpha-D-manno-2-octulosonate-8-phosphate + phosphate [RHEA:14053]

Pathway: lipopolysaccharide biosynthesis (bacterial outer membrane biogenesis) in Pigmentiphaga humi.
